A KEGG organism pathway
Organism: Roseomonas marmotae (Prokaryotes > Bacteria > Alphaproteobacteria > Roseomonas)
The steps and any description are KEGG's general ones. This genome's genes are matched to them by orthology.
Only part of this genome's gene assignments is listed here.

[Reaction sequence 1 (genes listed for only part of it)]
Step 1: Nitrate => Nitrite. Nitrite + Acceptor + H2O <=> Nitrate + Reduced acceptor (R00798, EC 1.7.99.-). Catalysed by nitrate reductase / nitrite oxidoreductase, alpha subunit: IAI58_20520; nitrate reductase / nitrite oxidoreductase, beta subunit: narH (IAI58_20515); nitrate reductase gamma subunit: narI (IAI58_20505). Alternatively: Nitrate + Hydroquinone <=> Nitrite + Quinone + H2O (R09497, EC 1.7.5.1). Catalysed by nitrate reductase / nitrite oxidoreductase, alpha subunit: IAI58_20520; nitrate reductase / nitrite oxidoreductase, beta subunit: narH; nitrate reductase gamma subunit: narI.
Step 2: Nitrite => Ammonia. Reaction R00787 or R05712.

[Further reactions]
* Ammonia => L-Glutamine. ATP + L-Glutamate + Ammonia <=> ADP + Orthophosphate + L-Glutamine (R00253, EC 6.3.1.2). Catalysed by glutamine synthetase: glnA (IAI58_12340).
* L-Glutamate <=> Ammonia. L-Glutamate + NAD+ + H2O <=> 2-Oxoglutarate + Ammonia + NADH + H+ (R00243, EC 1.4.1.2). Catalysed by glutamate dehydrogenase: IAI58_03435.
* L-Glutamate <=> Ammonia. L-Glutamate + NADP+ + H2O <=> 2-Oxoglutarate + Ammonia + NADPH + H+ (R00248, EC 1.4.1.13). Catalysed by glutamate synthase (NADPH) large chain: gltB (IAI58_16385); glutamate synthase (NADPH) small chain: IAI58_16390.
* L-Glutamine => L-Glutamate. 2 L-Glutamate + NADP+ <=> L-Glutamine + 2-Oxoglutarate + NADPH + H+ (R00114, EC 1.4.1.13). Catalysed by glutamate synthase (NADPH) large chain: gltB; glutamate synthase (NADPH) small chain: IAI58_16390.
* CO2 => HCO3-. HCO3- + H+ <=> CO2 + H2O (R10092, EC 4.2.1.1). Catalysed by carbonic anhydrase: IAI58_08410; carbonic anhydrase: IAI58_13150, IAI58_20385.
* 2-Nitropropane => Nitrite. Ethylnitronate + Oxygen + Reduced FMN <=> Acetaldehyde + Nitrite + FMN + H2O (R00025, EC 1.13.12.16). Catalysed by nitronate monooxygenase: IAI58_16075.

Name of this pathway: Nitrogen metabolism - Roseomonas marmotae
KEGG pathway rmt00910
Class: Metabolism > Energy metabolism
